Folate transport and metabolism - Triticum aestivum (bread wheat)
KEGG pathway taes04981
Organism: Triticum aestivum (bread wheat) (Eukaryotes > Plants > Monocots > Grass family)
Genes are placed on KEGG's reference pathway by orthology. The organism may not use every step.
Class: Organismal Systems > Digestive system

## Genes
* 123062208: homocysteine S-methyltransferase 4-like [K00547; EC 2.1.1.10]
* 123070948: homocysteine S-methyltransferase 4-like [K00547; EC 2.1.1.10]
* 123074822: homocysteine S-methyltransferase 4-like [K00547; EC 2.1.1.10]
* 123085147: homocysteine S-methyltransferase 1-like [K00547; EC 2.1.1.10]
* 123092940: homocysteine S-methyltransferase 1-like [K00547; EC 2.1.1.10]
* 123098214: homocysteine S-methyltransferase 1 [K00547; EC 2.1.1.10]
* 123102264: homocysteine S-methyltransferase 3-like [K00547; EC 2.1.1.10]
* 123110477: homocysteine S-methyltransferase 3 [K00547; EC 2.1.1.10]
* 123119451: homocysteine S-methyltransferase 3-like isoform X1 [K00547; EC 2.1.1.10]
* 123046970: serine hydroxymethyltransferase 4-like [K00600; EC 2.1.2.1]
* 123052367: serine hydroxymethyltransferase 4-like [K00600; EC 2.1.2.1]
* 123054800: serine hydroxymethyltransferase 4 [K00600; EC 2.1.2.1]
* 123062770: serine hydroxymethyltransferase 7-like [K00600; EC 2.1.2.1]
* 123071594: serine hydroxymethyltransferase 7-like [K00600; EC 2.1.2.1]
* 123079940: serine hydroxymethyltransferase 7-like [K00600; EC 2.1.2.1]
* 123086926: serine hydroxymethyltransferase 1 [K00600; EC 2.1.2.1]
* 123091051: serine hydroxymethyltransferase 1 [K00600; EC 2.1.2.1]
* 123096060: serine hydroxymethyltransferase 1 [K00600; EC 2.1.2.1]
* 123128436: serine hydroxymethyltransferase 4-like [K00600; EC 2.1.2.1]
* 123181675: serine hydroxymethyltransferase 4-like [K00600; EC 2.1.2.1]
* 123190643: serine hydroxymethyltransferase 4 [K00600; EC 2.1.2.1]
* 100049051: folylpolyglutamate synthase [K01930; EC 6.3.2.17]
* 123099239: folylpolyglutamate synthase-like [K01930; EC 6.3.2.17]
* 123181205: folylpolyglutamate synthase-like isoform X1 [K01930; EC 6.3.2.17]
* 123060489: ABC transporter C family member 8-like [K05665; EC 7.6.2.3]
* 123069037: ABC transporter C family member 8-like isoform X1 [K05665; EC 7.6.2.3]
* 123077560: ABC transporter C family member 8-like [K05665; EC 7.6.2.3]
* 123041967: ABC transporter G family member 12-like [K05681]
* 123046049: ABC transporter G family member 11-like [K05681]
* 123047536: ABC transporter G family member 5-like [K05681]
* 123053935: ABC transporter G family member 11-like [K05681]
* 123055344: ABC transporter G family member 5-like [K05681]
* 123058373: ABC transporter G family member 10-like [K05681]
* 123059864: ABC transporter G family member 7-like [K05681]
* 123061769: ABC transporter G family member STR2-like [K05681]
* 123065544: ABC transporter G family member STR2-like [K05681]
* 123068245: ABC transporter G family member 7-like [K05681]
* 123070122: ABC transporter G family member 10-like [K05681]
* 123074651: ABC transporter G family member STR2-like [K05681]
* 123076804: ABC transporter G family member 7-like [K05681]
* 123078566: ABC transporter G family member 10-like [K05681]
* 123084887: ABC transporter G family member 22-like [K05681]
* 123085507: ABC transporter G family member 5-like [K05681]
* 123086659: ABC transporter G family member 25-like [K05681]
* 123087847: ABC transporter G family member 14-like [K05681]
* 123092528: ABC transporter G family member 5-like [K05681]
* 123093200: ABC transporter G family member 22-like [K05681]
* 123096263: ABC transporter G family member 25-like [K05681]
* 123097844: ABC transporter G family member 5-like [K05681]
* 123098463: ABC transporter G family member 22-like [K05681]
* 123107028: ABC transporter G family member STR-like [K05681]
* 123107189: ABC transporter G family member 1-like [K05681]
* 123112277: ABC transporter G family member 1-like [K05681]
* 123112279: ABC transporter G family member 1-like [K05681]
* 123116146: ABC transporter G family member STR-like [K05681]
* 123116326: ABC transporter G family member 1-like [K05681]
* 123116845: ABC transporter G family member 12-like [K05681]
* 123121473: ABC transporter G family member STR-like [K05681]
* 123121801: ABC transporter G family member 1-like [K05681]
* 123122355: ABC transporter G family member 11-like [K05681]
* 123124951: ABC transporter G family member 1-like [K05681]
* 123124952: ABC transporter G family member 1-like [K05681]
* 123147858: ABC transporter G family member 4-like [K05681]
* 123148211: ABC transporter G family member 26-like [K05681]
* 123150032: ABC transporter G family member 14-like [K05681]
* 123155813: ABC transporter G family member 26-like [K05681]
* 123159089: ABC transporter G family member 4-like [K05681]
* 123165447: ABC transporter G family member 14-like [K05681]
* 123167102: ABC transporter G family member 4-like [K05681]
* 123168901: ABC transporter G family member 26-like [K05681]
* 123172229: ABC transporter G family member 11-like [K05681]
* 123180772: ABC transporter G family member 12-like [K05681]
* 123181164: ABC transporter G family member 11-like [K05681]
* 123182327: ABC transporter G family member 11-like [K05681]
* 123189826: ABC transporter G family member 11-like isoform X1 [K05681]
* 123191157: ABC transporter G family member 5-like [K05681]
